Organism: Helianthus annuus
Source: MapMan bin assignment (PLAZA 5.0)

De novo (3):
HanXRQChr06g0170251 HanXRQChr11g0325961 HanXRQChr15g0468821

Salvage (1):
HanXRQChr04g0120411

MapMan bin: Carbohydrate metabolism > nucleotide sugar biosynthesis > GDP-L-fucose biosynthesis
Identifier: 3.13.2
Parent bin: Carbohydrate metabolism > nucleotide sugar biosynthesis
Child terms with annotated genes: Carbohydrate metabolism > nucleotide sugar biosynthesis > GDP-L-fucose biosynthesis > de novo biosynthesis (3); Carbohydrate metabolism > nucleotide sugar biosynthesis > GDP-L-fucose biosynthesis > salvage biosynthesis (1)
